A KEGG organism pathway
Organism: Paralysiella testudinis (Prokaryotes > Bacteria > Betaproteobacteria > Paralysiella)
Genes are placed on KEGG's reference pathway by orthology. The organism may not use every step.

Genes
dnaQ (JQU52_06120): DNA polymerase III subunit epsilon [K02342; EC 2.7.7.7]
JQU52_14285: 3'-5' exonuclease [K02342; EC 2.7.7.7]
dnaE (JQU52_00420): DNA polymerase III subunit alpha [K02337; EC 2.7.7.7]
dnaX (JQU52_10850): DNA polymerase III subunit gamma/tau [K02343; EC 2.7.7.7]
holB (JQU52_08315): DNA polymerase III subunit delta' [K02341; EC 2.7.7.7]
JQU52_10575: DNA polymerase III subunit delta [K02340; EC 2.7.7.7]
JQU52_11725: DNA polymerase III subunit chi [K02339; EC 2.7.7.7]
JQU52_00010: DNA polymerase III subunit beta [K02338; EC 2.7.7.7]
dnaB (JQU52_07925): replicative DNA helicase [K02314; EC 5.6.2.3]
JQU52_08345: DNA primase [K02316; EC 2.7.7.101]
JQU52_00305: single-stranded DNA-binding protein [K03111]
JQU52_05420: single-stranded DNA-binding protein [K03111]
ssb (JQU52_05585): single-stranded DNA-binding protein [K03111]
JQU52_06355: single-stranded DNA-binding protein [K03111]
JQU52_07075: single-stranded DNA-binding protein [K03111]
rnhA (JQU52_12905): ribonuclease HI [K03469; EC 3.1.26.4]
rnhB (JQU52_03860): ribonuclease HII [K03470; EC 3.1.26.4]
polA (JQU52_11255): DNA polymerase I [K02335; EC 2.7.7.7]
ligA (JQU52_05865): NAD-dependent DNA ligase LigA [K01972; EC 6.5.1.2]

This pathway is DNA replication - Paralysiella testudinis.
KEGG pathway ptes03030
Class: Genetic Information Processing > Replication and repair
